Histidine metabolism in Halomonas salina B6
Subsystem of EMBL GEMs Halomonas salina B6, a genome-scale metabolic model of Halomonas salina B6. It holds 10 reactions and 15 genes.
The model file names no subsystems; reactions are grouped by the subsystem or pathway that their identifiers have in BiGG, VMH, KEGG or MetaCyc, so a group may be only a fragment of its pathway.

1. Phosphoribosylpyrophosphate synthetase (PRPPS), EC 2.7.6.1
   ATP + Alpha-D-Ribose 5-phosphate ⇌ AMP + H+ + 5-Phospho-alpha-D-ribose 1-diphosphate  (cytosol)
   Genes: WP_040187649.1 or WP_040187722.1 or WP_040187734.1

2. ATP phosphoribosyltransferase (ATPPRT), EC 2.4.2.17
   ATP + 5-Phospho-alpha-D-ribose 1-diphosphate → Diphosphate + 1-(5-Phosphoribosyl)-ATP  (cytosol)
   Genes: WP_040187584.1

3. Phosphoribosyl-ATP pyrophosphatase (PRATPP), EC 3.6.1.31
   H2O + 1-(5-Phosphoribosyl)-ATP → H+ + Diphosphate + 1-(5-Phosphoribosyl)-AMP  (cytosol)
   Genes: WP_040185086.1

4. Phosphoribosyl-AMP cyclohydrolase (PRAMPC), EC 3.5.4.19
   H2O + 1-(5-Phosphoribosyl)-AMP → 1-(5-Phosphoribosyl)-5-[(5-phosphoribosylamino)methylideneamino]imidazole-4-carboxamide  (cytosol)
   Genes: WP_040186787.1

5. 1-(5-phosphoribosyl)-5-[(5-phosphoribosylamino)methylideneamino)imidazole-4-carboxamide isomerase (PRMICI), EC 5.3.1.16
   1-(5-Phosphoribosyl)-5-[(5-phosphoribosylamino)methylideneamino]imidazole-4-carboxamide ⇌ 5-[(5-phospho-1-deoxyribulos-1-ylamino)methylideneamino]-1-(5-phosphoribosyl)imidazole-4-carboxamide  (cytosol)
   Genes: WP_040183948.1

6. Imidazole-glycerol-3-phosphate synthase (IG3PS), EC 4.1.3.-
   L-Glutamine + 5-[(5-phospho-1-deoxyribulos-1-ylamino)methylideneamino]-1-(5-phosphoribosyl)imidazole-4-carboxamide → 5-Amino-1-(5-Phospho-D-ribosyl)imidazole-4-carboxamide + D-erythro-1-(Imidazol-4-yl)glycerol 3-phosphate + L-Glutamate + H+  (cytosol)
   Genes: WP_040183947.1 and WP_040183949.1

7. Imidazoleglycerol-phosphate dehydratase (IGPDH), EC 4.2.1.19
   D-erythro-1-(Imidazol-4-yl)glycerol 3-phosphate → H2O + 3-(Imidazol-4-yl)-2-oxopropyl phosphate  (cytosol)
   Genes: WP_040183950.1

8. Histidinol-phosphate transaminase (HSTPT), EC 2.6.1.9
   L-Glutamate + 3-(Imidazol-4-yl)-2-oxopropyl phosphate → 2-Oxoglutarate + L-Histidinol phosphate  (cytosol)
   Genes: WP_040183938.1 or WP_040187228.1

9. Histidinol-phosphatase (HISTP), EC 3.1.3.15
   H2O + L-Histidinol phosphate → L-Histidinol + Phosphate  (cytosol)
   Genes: WP_040186633.1 or WP_052448538.1

10. Histidinol dehydrogenase (HISTD), EC 1.1.1.23
   H2O + L-Histidinol + 2 NAD+ → 3 H+ + L-Histidine + 2 NADH  (cytosol)
   Genes: WP_040187583.1

Genes: WP_040187584.1, WP_040187583.1, WP_040186633.1, WP_052448538.1, WP_040183938.1, WP_040187228.1, WP_040183947.1, WP_040183949.1, WP_040183950.1, WP_040186787.1, WP_040185086.1, WP_040183948.1, WP_040187649.1, WP_040187722.1, WP_040187734.1